Organism: Beta vulgaris subsp. vulgaris
Source: MapMan bin assignment (MapMan store resource 534)

Genes assigned to this bin (1):
- bv7_179050_nrmz

MapMan bin: RNA processing > pre-RNA splicing > spliceosome-associated non-snRNP factor activities > RNA chaperone (RZ1)
Identifier: 16.1.4.13
Parent bin: RNA processing > pre-RNA splicing > spliceosome-associated non-snRNP factor activities
